Glycerophospholipid metabolism in Marilutibacter spongiae

Class: Membrane lipid metabolism. Proteins placed by automatic annotation (unreviewed entries).

Member: glycerol-3-phosphate dehydrogenase [NAD(P)(+)] (EC 1.1.1.94); glycerol-3-phosphate dehydrogenase (NAD(+)) (EC 1.1.1.8). Genes: gpsA (H4F98_14295, A0A7W3Y6Z2)
  sn-glycerol 3-phosphate + NAD(+) = dihydroxyacetone phosphate + NADH + H(+) [RHEA:11092]
  sn-glycerol 3-phosphate + NADP(+) = dihydroxyacetone phosphate + NADPH + H(+) [RHEA:11096]
